# protein > glycosylation > mannosyl-oligosaccharide-1,3-1,6-alpha-mannosidase(GMII)

Organism: Eucalyptus grandis
Source: MapMan bin assignment (MapMan 3, Phytozome 201)

Genes assigned to this bin (1):
- LOC104422581 (alpha-mannosidase 2)

Identifier: 29.7.7
Parent bin: protein > glycosylation
